A KEGG organism pathway
Organism: Nostoc punctiforme (Prokaryotes > Bacteria > Cyanobacteriota > Nostoc)
The steps and any description are KEGG's general ones. This genome's genes are matched to them by orthology.

Reaction sequence 1
1. Pimeloyl-[acyl-carrier protein] => 8-Amino-7-oxononanoate. Pimeloyl-[acyl-carrier protein] + L-Alanine <=> 8-Amino-7-oxononanoate + Acyl-carrier protein + CO2 (R10124, EC 2.3.1.47). Catalysed by 8-amino-7-oxononanoate synthase: Npun_R3567.
2. New starting compound: Pimeloyl-CoA => 8-Amino-7-oxononanoate. Pimeloyl-CoA + L-Alanine <=> 8-Amino-7-oxononanoate + CoA + CO2 (R03210, EC 2.3.1.47). Catalysed by 8-amino-7-oxononanoate synthase: Npun_R3567.
3. 8-Amino-7-oxononanoate => 8-Amino-7-(carboxyamino)nonanoate. 8-Amino-7-oxononanoate + Protein lysine + CO2 <=> 8-Amino-7-(carboxyamino)nonanoate + [Protein]-(S)-2-amino-6-oxohexanoate (R12935, EC 2.6.1.121). Catalysed by 8-amino-7-oxononanoate carboxylating dehydrogenase: Npun_F0114.
4. 8-Amino-7-(carboxyamino)nonanoate => Dethiobiotin. 8-Amino-7-(carboxyamino)nonanoate + ATP <=> Dethiobiotin + ADP + Orthophosphate (R12934, EC 6.3.3.3). Catalysed by dethiobiotin synthetase: Npun_R2372.
5. Dethiobiotin => Biotin. Dethiobiotin + Sulfur donor + 2 S-Adenosyl-L-methionine + 2 e- + 2 H+ <=> Biotin + 2 L-Methionine + 2 5'-Deoxyadenosine (R01078, EC 2.8.1.6). Catalysed by biotin synthase: Npun_F6343, Npun_R5730.

Reaction sequence 2 (genes listed for only part of it)
1. Malonyl-[acyl-carrier protein] => Malonyl-[acp] methyl ester. Reaction R09543. No gene is listed for this step.
2. Malonyl-[acp] methyl ester => 3-Ketoglutaryl-[acp] methyl ester. Malonyl-[acp] methyl ester + Malonyl-[acyl-carrier protein] <=> 3-Ketoglutaryl-[acp] methyl ester + CO2 + Acyl-carrier protein (R10115, EC 2.3.1.179). Catalysed by 3-oxoacyl-[acyl-carrier-protein] synthase II: Npun_R4558, Npun_F3640, Npun_R2070.
3. 3-Ketoglutaryl-[acp] methyl ester => 3-Hydroxyglutaryl-[acp] methyl ester. 3-Ketoglutaryl-[acp] methyl ester + NADPH + H+ <=> 3-Hydroxyglutaryl-[acp] methyl ester + NADP+ (R10116, EC 1.1.1.100). Catalysed by 3-oxoacyl-[acyl-carrier protein] reductase: Npun_R0619, Npun_F6576, Npun_F2349, Npun_F2112, Npun_F2231, Npun_R0706.
4. 3-Hydroxyglutaryl-[acp] methyl ester => Enoylglutaryl-[acp] methyl ester. 3-Hydroxyglutaryl-[acp] methyl ester <=> Enoylglutaryl-[acp] methyl ester + H2O (R10117, EC 4.2.1.59). Catalysed by 3-hydroxyacyl-[acyl-carrier-protein] dehydratase: Npun_F2930.
5. Enoylglutaryl-[acp] methyl ester => Glutaryl-[acp] methyl ester. Enoylglutaryl-[acp] methyl ester + NADPH + H+ <=> Glutaryl-[acp] methyl ester + NADP+ (R10118, EC 1.3.1.10). Catalysed by enoyl-[acyl-carrier protein] reductase I: Npun_R5510.
6. Glutaryl-[acp] methyl ester => 3-Ketopimeloyl-[acp] methyl ester. Glutaryl-[acp] methyl ester + Malonyl-[acyl-carrier protein] <=> 3-Ketopimeloyl-[acp] methyl ester + CO2 + Acyl-carrier protein (R10119, EC 2.3.1.179). Catalysed by 3-oxoacyl-[acyl-carrier-protein] synthase II: Npun_R4558, Npun_F3640, Npun_R2070.
7. 3-Ketopimeloyl-[acp] methyl ester => 3-Hydroxypimeloyl-[acp] methyl ester. 3-Ketopimeloyl-[acp] methyl ester + NADPH + H+ <=> 3-Hydroxypimeloyl-[acp] methyl ester + NADP+ (R10120, EC 1.1.1.100). Catalysed by 3-oxoacyl-[acyl-carrier protein] reductase: Npun_R0619, Npun_F6576, Npun_F2349, Npun_F2112, Npun_F2231, Npun_R0706.
8. 3-Hydroxypimeloyl-[acp] methyl ester => Enoylpimeloyl-[acp] methyl ester. 3-Hydroxypimeloyl-[acp] methyl ester <=> Enoylpimeloyl-[acp] methyl ester + H2O (R10121, EC 4.2.1.59). Catalysed by 3-hydroxyacyl-[acyl-carrier-protein] dehydratase: Npun_F2930.
9. Enoylpimeloyl-[acp] methyl ester => Pimeloyl-[acyl-carrier protein] methyl ester. Enoylpimeloyl-[acp] methyl ester + NADPH + H+ <=> Pimeloyl-[acyl-carrier protein] methyl ester + NADP+ (R10122, EC 1.3.1.10). Catalysed by enoyl-[acyl-carrier protein] reductase I: Npun_R5510.
10. Pimeloyl-[acyl-carrier protein] methyl ester => Pimeloyl-[acyl-carrier protein]. Reaction R09725. No gene is listed for this step.

Further reactions
* 7,8-Diaminononanoate => Dethiobiotin. ATP + 7,8-Diaminononanoate + CO2 <=> ADP + Orthophosphate + Dethiobiotin (R03182, EC 6.3.3.3). Catalysed by dethiobiotin synthetase: Npun_R2372.
* Biotin => Biotinyl-5'-AMP. ATP + Biotin <=> Diphosphate + Biotinyl-5'-AMP (R01074, EC 6.3.4.15). Catalysed by BirA family transcriptional regulator, biotin operon repressor / biotin---[acetyl-CoA-carboxylase] ligase: Npun_F0057.
* Biotinyl-5'-AMP => Holo-[carboxylase]. Biotinyl-5'-AMP + Apo-[carboxylase] <=> AMP + Holo-[carboxylase] (R05145, EC 6.3.4.15). Catalysed by BirA family transcriptional regulator, biotin operon repressor / biotin---[acetyl-CoA-carboxylase] ligase: Npun_F0057.

The pathway described above: Biotin metabolism - Nostoc punctiforme
KEGG pathway npu00780
Class: Metabolism > Metabolism of cofactors and vitamins

Modules complete in this genome
* Biotin biosynthesis, BioU pathway, pimeloyl-ACP/CoA => biotin (M00950)
